Chlorella Ohadii GEM (fayazsoleymani/c_ohadii_GEM): 3,8-divinyl-chlorophyllide a biosynthesis II (anaerobic)
Organism: Chlorella ohadii
3 reactions and 12 genes.
The model file names no subsystems; reactions are grouped by the subsystem or pathway that their identifiers have in BiGG, VMH, KEGG or MetaCyc, so a group may be only a fragment of its pathway.

- Mg-protoporphyrin [cytoplasm] + S-adenosyl-L-methionine [cytoplasm] + 0.00303491 prot_KAI7840079.1 [0] => S-adenosyl-L-homocysteine [cytoplasm] + magnesium-protoporphyrin IX 13-monomethyl ester [cytoplasm]. magnesium protoporphyrin IX methyltransferase;S-adenosyl-L-methionine:Mg-protoporphyrin IX methyltransferase (EC 2.1.1.11), encoded by KAI7840756.1. KEGG R04237.
- Mg2+ [cytoplasm] + protoporphyrin IX [cytoplasm] + H2O [cytoplasm] + ATP [cytoplasm] => pmet_RXN1F-20 [0]. magnesium chelatase (EC 6.6.1.1), encoded by KAI7835947.1 and KAI7837357.1 and KAI7837358.1 and KAI7841366.1 and KAI7841367.1 and KAI7841831.1 and KAI7843691.1 and KAI7843692.1. KEGG R03877.
- 4 H+ [thylakoidPlastid] + uroporphyrinogen-III [thylakoidPlastid] => pmet_UROGENDECARBOX-RXN [0]. uroporphyrinogen decarboxylase;uroporphyrinogen-III decarboxylase;uroporphyrinogen III decarboxylase (EC 4.1.1.37), encoded by KAI7842066.1 or KAI7842067.1 or KAI7840333.1. KEGG R03197.

Genes: KAI7840756.1, KAI7835947.1, KAI7837357.1, KAI7837358.1, KAI7841366.1, KAI7841367.1, KAI7841831.1, KAI7843691.1, KAI7843692.1, KAI7842066.1, KAI7842067.1, KAI7840333.1